Target: Cdk2ap1
Organism: Mus musculus (translated from human by orthology)
Evidence: text mining, prediction, high-throughput screens or automatic expansion of pathway diagrams; not curated as such by hand
Identifier: O35207
Protein name: Cyclin-dependent kinase 2-associated protein 1

Text-mined or predicted regulation:
Pgr (Progesterone receptor) induces transcription of Cdk2ap1 [GEREDB; PMID 20354353]
Transcription factors without a cited paper, each regulates transcription of Cdk2ap1: Ctcf, Egr1, Hnf4a, Tal1, Tp53 [PAZAR, DoRothEA confidence D]; Tfap2c [HOCOMOCO, PAZAR, DoRothEA confidence C]
Phosphorylation at Ser25 by Cdk4 [PhosphoNetworks]; Cdk5 [PhosphoNetworks]